# Chromatin organisation > post-translational histone modification > histone deacetylation > HD1 histone deacetylase family > class-I histone deacetylase activities > histone deacetylase (HDA8)

Organism: Chara braunii
Source: MapMan bin assignment (PLAZA 5.0)

Genes assigned to this bin (2):
- CBR_g28514
- CBR_g31431

Identifier: 12.3.2.1.1.3
Parent bin: Chromatin organisation > post-translational histone modification > histone deacetylation > HD1 histone deacetylase family > class-I histone deacetylase activities
